Fc epsilon receptor (FCERI) signaling

Organism: Canis familiaris
Source: Reactome R-CFA-2454202; GO: Fc-epsilon receptor signaling pathway (GO:0038095)

Inferred computationally, by protein orthology, from the curated human pathway; names of forms and residue numbers follow that pathway's proteins.

Evidence (PubMed): 9354811, 11449275, 15099567, 21799019, 22112783, 14630197

Part of: Innate Immune System
Child pathways:
- FCERI mediated MAPK activation
- Role of LAT2/NTAL/LAB on calcium mobilization
- FCERI mediated Ca+2 mobilization
- FCERI mediated NF-kB activation

Steps, following the curated links (steps without a link are placed after those that make their inputs):

1. IgE binds FCERI
FCERI [plasma membrane] + IgE [extracellular region] → FCERI:IgE [plasma membrane]
Where:
  FCERI = complex of FCERIG dimer, FCER1A, MS4A2
  FCERIG dimer = complex of 2 FCER1G
  IgE = complex of Ghost homologue of Ig Antibody Light Chain, IgE Heavy Chain
  IgE Heavy Chain = complex of Ig Heavy Chain V Region, A0A8I3P2V1
  Ig Heavy Chain V Region = any of Homologues of IgH heavy chain V-III region VH26 precursor, A0A8I3PVG3, Ig heavy chain V-I region HG3 homologue A0A8I3PVG3, A0A8I3P1N5, Homologues of Ig heavy chain V-III region BRO, Ig heavy chain V-II region ARH-77 homologue A0A8I3P1N5
  Homologues of IgH heavy chain V-III region VH26 precursor = any of IgH  heavy chain V-III region VH26 precursor homologue A0A8I3NWR3, IgH  heavy chain V-III region VH26 precursor homologue A0A8I3P2M2, IgH  heavy chain V-III region VH26 precursor homologue A0A8I3P3T7, IgH  heavy chain V-III region VH26 precursor homologue A0A8I3P4X4, IgH  heavy chain V-III region VH26 precursor homologue A0A8I3P4Y5, IgH  heavy chain V-III region VH26 precursor homologue A0A8I3P6V2, IgH  heavy chain V-III region VH26 precursor homologue A0A8I3P941, IgH  heavy chain V-III region VH26 precursor homologue A0A8I3PD67, IgH  heavy chain V-III region VH26 precursor homologue A0A8I3PDU9, IgH  heavy chain V-III region VH26 precursor homologue A0A8I3PL11, IgH  heavy chain V-III region VH26 precursor homologue A0A8I3PQA6, IgH  heavy chain V-III region VH26 precursor homologue A0A8I3PT15, IgH  heavy chain V-III region VH26 precursor homologue A0A8I3PTN6, IgH  heavy chain V-III region VH26 precursor homologue A0A8I3PUA5, IgH  heavy chain V-III region VH26 precursor homologue A0A8I3PUN5, IgH  heavy chain V-III region VH26 precursor homologue A0A8I3PUP2, IgH  heavy chain V-III region VH26 precursor homologue A0A8I3PUS1, IgH  heavy chain V-III region VH26 precursor homologue A0A8I3PV91, IgH  heavy chain V-III region VH26 precursor homologue A0A8I3PVB5, IgH  heavy chain V-III region VH26 precursor homologue A0A8I3PVC4, IgH  heavy chain V-III region VH26 precursor homologue A0A8I3PWK4, IgH  heavy chain V-III region VH26 precursor homologue A0A8I3PXN9, IgH  heavy chain V-III region VH26 precursor homologue A0A8I3PXQ9, IgH  heavy chain V-III region VH26 precursor homologue A0A8I3PYF1, IgH  heavy chain V-III region VH26 precursor homologue A0A8I3Q5E2, IgH  heavy chain V-III region VH26 precursor homologue A0A8I3QCV8, IgH  heavy chain V-III region VH26 precursor homologue A0A8I3QD99, IgH  heavy chain V-III region VH26 precursor homologue A0A8I3QE86, IgH  heavy chain V-III region VH26 precursor homologue A0A8I3QF04, IgH  heavy chain V-III region VH26 precursor homologue A0A8I3S0G9, IgH  heavy chain V-III region VH26 precursor homologue A0A8I3S0K3, IgH  heavy chain V-III region VH26 precursor homologue A0A8I3S6H5, IgH  heavy chain V-III region VH26 precursor homologue A0A8I3S9C3, IgH  heavy chain V-III region VH26 precursor homologue A0A8I3SAS3, IgH  heavy chain V-III region VH26 precursor homologue A0A8I3SAS7
  Homologues of Ig heavy chain V-III region BRO = any of A0A8I3NWR3, A0A8I3P2M2, A0A8I3P3T7, A0A8I3P4X4, A0A8I3P4Y5, A0A8I3P6V2, A0A8I3P941, A0A8I3PD67, A0A8I3PDU9, A0A8I3PL11, A0A8I3PQA6, A0A8I3PT15, A0A8I3PTN6, A0A8I3PUA5, A0A8I3PUN5, A0A8I3PUP2, A0A8I3PUS1, A0A8I3PV91, A0A8I3PVB5, A0A8I3PVC4, A0A8I3PWK4, A0A8I3PXN9, A0A8I3PXQ9, A0A8I3PYF1, A0A8I3Q5E2, A0A8I3QCV8, A0A8I3QD99, A0A8I3QE86, A0A8I3QF04, A0A8I3S0G9, A0A8I3S0K3, A0A8I3S6H5, A0A8I3S9C3, A0A8I3SAS3, A0A8I3SAS7
  FCERI:IgE = complex of FCERI, IgE
Evidence (PubMed): 10917520
Next: step 2

2. Allergen dependent IgE bound FCERI aggregation
5 FCERI:IgE [plasma membrane] + Allergen [extracellular region] → FCERI:IgE:Allergen aggregate [plasma membrane]
Where:
  FCERI:IgE:Allergen aggregate = complex of Allergen, FCERI:IgE aggregate
Evidence (PubMed): 10917520, 15099567, 14630197, 17498065
Next: step 4

3. Autophosphorylation of LYN kinase
LYN [plasma membrane] + ATP [cytosol] → p-Y397-LYN [plasma membrane] + ADP [cytosol]
Catalysed by: LYN [plasma membrane], protein tyrosine kinase activity (EC 2.7.10.2)
Where:
  p-Y397-LYN: with O4'-phospho-L-tyrosine at 397
Evidence (PubMed): 9477973
Next: step 4

4. Phosphorylation of beta and gamma subunits by LYN
p-Y397-LYN [plasma membrane] + FCERI:IgE:Allergen aggregate [plasma membrane] + 5 ATP [cytosol] → Allergen:p-LYN:p-FCERI:IgE aggregate [plasma membrane] + 5 ADP [cytosol]
Catalysed by: p-Y397-LYN [plasma membrane], protein tyrosine kinase activity (EC 2.7.10.2)
Where:
  Allergen:p-LYN:p-FCERI:IgE aggregate = complex of p-LYN:p-FCERI:IgE aggregate, Allergen
  p-LYN:p-FCERI:IgE aggregate = complex of p-Y397-LYN, IgE, p-FCERI aggregate
Evidence (PubMed): 12217391, 7526393, 9295361, 11713268, 12670955
Next: step 5

5. Recruitment of SYK to p-FCERI gamma subunit
SYK [cytosol] + Allergen:p-LYN:p-FCERI:IgE aggregate [plasma membrane] → Clustered p:LYN:p-FCERI:IgE:allergen:SYK [plasma membrane]
Where:
  Clustered p:LYN:p-FCERI:IgE:allergen:SYK = complex of SYK, Allergen:p-LYN:p-FCERI:IgE aggregate
Evidence (PubMed): 8910399, 20696166, 20554527, 8071371, 7528327

6. Phosphorylation of LAT by p-SYK
LAT [plasma membrane] + 5 ATP [cytosol] → p-5Y-LAT-2 [plasma membrane] + 5 ADP [cytosol]
Catalysed by: Clustered p:LYN:p-FCERI:IgE:allergen:p-6Y-SYK [plasma membrane], protein tyrosine kinase activity (active unit: p-6Y-SYK) (EC 2.7.10.2)
Where:
  p-5Y-LAT-2: with O4'-phospho-L-tyrosine at 127, O4'-phospho-L-tyrosine at 132, O4'-phospho-L-tyrosine at 171, O4'-phospho-L-tyrosine at 191, O4'-phospho-L-tyrosine at 226
  Clustered p:LYN:p-FCERI:IgE:allergen:p-6Y-SYK = complex of p-6Y-SYK, Allergen:p-LYN:p-FCERI:IgE aggregate
  p-6Y-SYK: with O4'-phospho-L-tyrosine at 348, O4'-phospho-L-tyrosine at 352, O4'-phospho-L-tyrosine at 525, O4'-phospho-L-tyrosine at 526, O4'-phospho-L-tyrosine at 131, O4'-phospho-L-tyrosine at 323
Evidence (PubMed): 11752630, 11368773, 10072481, 16938345

7. IgE binds omalizumab
IGE25 (6890) + IgE → IgE:omalizumab
Takes place in: extracellular region
Where:
  IgE:omalizumab = complex of IGE25 (6890), IgE
Evidence (PubMed): 25200415, 15686303

Members (sub-pathways included) (103): 6890, A0A8I3NWR3, A0A8I3P1N5, A0A8I3P2M2, A0A8I3P2V1, A0A8I3P3T7, A0A8I3P4X4, A0A8I3P4Y5, A0A8I3P6V2, A0A8I3P941, A0A8I3PD67, A0A8I3PDU9, A0A8I3PGB2, A0A8I3PL11, A0A8I3PNY6, A0A8I3PQA6, A0A8I3PT15, A0A8I3PTN6, A0A8I3PUA5, A0A8I3PUN5, A0A8I3PUP2, A0A8I3PUS1, A0A8I3PV91, A0A8I3PVB5, A0A8I3PVC4, A0A8I3PVG3, A0A8I3PWK4, A0A8I3PXN9, A0A8I3PXQ9, A0A8I3PYF1, A0A8I3Q5E2, A0A8I3QCV8, A0A8I3QD99, A0A8I3QE86, A0A8I3QF04, A0A8I3S0G9, A0A8I3S0K3, A0A8I3S6H5, A0A8I3S9C3, A0A8I3SAS3, A0A8I3SAS7, BCL10, BTK, CARD11, CHUK, FCER1A, FCER1G, FOS, GAB2, GRAP2, GRB2, HRAS, IKBKB, IKBKG, ITK, JUN, KRAS, LAT, LAT2, LCP2, LOC119877539, LYN, MALT1, MAP2K4, MAP2K7, MAP3K1, MAP3K7, MAPK1, MAPK10, MAPK3, MAPK8, MAPK9, MS4A2, NFATC1, NFATC2, NRAS, PAK1, PAK2, PDPK1, PIK3CA, PIK3CB, PIK3R1, PIK3R2, PLCG1, PLCG2, PPP3CA, PPP3CB, PPP3R1, PRKCQ, RAC1, SHC1, SOS1, SYK, TAB1, TAB2, TAB3, TEC, TRAF6, TXK, UBE2V1, VAV1, VAV2, VAV3